One subsystem of AGORA2 Stoquefichus massiliensis AP9, a genome-scale metabolic model of Stoquefichus massiliensis AP9, version 2.01: 7 reactions and 8 genes.

- ATP + L-cysteine + 1-deoxy-D-xylulose 5-phosphate + L-tyrosine -> 4-Hydroxy-benzyl alcohol + 4-Methyl-5-(2-phosphoethyl)-thiazole + L-alanine + AMP + Carbon dioxide + Water + proton + Diphosphate in the cytosol. thiazole phosphate synthesis, encoded by unknown genes and g.208018.CDS.26 and g.208018.CDS.241 and unknown gene.
- 2-Methyl-4-amino-5-hydroxymethylpyrimidine diphosphate + 4-Methyl-5-(2-phosphoethyl)-thiazole + proton -> Diphosphate + Thiamin monophosphate in the cytosol. thiamine-phosphate diphosphorylase (EC 2.5.1.3), encoded by g.208018.CDS.1039.
- ATP + Thiamin -> AMP + proton + Thiamine diphosphate in the cytosol. Thiamin Pyrophosphokinase (Ec 2.7.6.2), encoded by g.208018.CDS.2275.
- Water + Thiamin -> 4-Amino-5-hydroxymethyl-2-methylpyrimidine + 4-Methyl-5-(2-hydroxyethyl)-thiazole + proton in the cytosol. thiaminase (EC 3.5.99.2), encoded by g.208018.CDS.1248 or g.208018.CDS.150.
- 4-Amino-5-hydroxymethyl-2-methylpyrimidine + ATP -> 4-Amino-2-methyl-5-phosphomethylpyrimidine + ADP + proton in the cytosol. hydroxymethylpyrimidine kinase (ATP) (EC 2.7.1.49), encoded by g.208018.CDS.959.
- 4-Amino-2-methyl-5-phosphomethylpyrimidine + ATP -> 2-Methyl-4-amino-5-hydroxymethylpyrimidine diphosphate + ADP in the cytosol. phosphomethylpyrimidine kinase (EC 2.7.4.7), encoded by g.208018.CDS.959.
- 4-Methyl-5-(2-hydroxyethyl)-thiazole + ATP -> 4-Methyl-5-(2-phosphoethyl)-thiazole + ADP + proton in the cytosol. hydroxyethylthiazole kinase (EC 2.7.1.50), encoded by g.208018.CDS.1927.

Subsystem: Thiamine metabolism